Organism: Photorhabdus khanii NC19. Proteins placed by automatic annotation (unreviewed entries).

Member: thymidylate synthase (EC 2.1.1.45). Genes: thyA (PTE_01043, W3V9C4)
  dUMP + (6R)-5,10-methylene-5,6,7,8-tetrahydrofolate = 7,8-dihydrofolate + dTMP [RHEA:12104]

Pathway: dTTP biosynthesis (pyrimidine metabolism) in Photorhabdus khanii NC19.
